Organism: Brenneria corticis. Proteins placed by automatic annotation (unreviewed entries).

Member: phosphatidylglycerol--prolipoprotein diacylglyceryl transferase (EC 2.5.1.145). Genes: lgt (DDT56_14315, A0A2U1TX04)
  L-cysteinyl-[prolipoprotein] + a 1,2-diacyl-sn-glycero-3-phospho-(1'-sn-glycerol) = an S-1,2-diacyl-sn-glyceryl-L-cysteinyl-[prolipoprotein] + sn-glycerol 1-phosphate + H(+) [RHEA:56712]

Pathway: lipoprotein biosynthesis (diacylglyceryl transfer) (protein modification) in Brenneria corticis.
